Organism: Anaerobacterium chartisolvens. Proteins placed by automatic annotation (unreviewed entries).

Sub-pathway: D-xylulose 5-phosphate from L-arabinose (bacterial route)
Step 2 of 3: ribulokinase (EC 2.7.1.16). Genes: araB (DFR58_11835, A0A369AYF5)
  L-ribulose + ATP = L-ribulose 5-phosphate + ADP + H(+) [RHEA:22072]
  D-ribulose + ATP = D-ribulose 5-phosphate + ADP + H(+) [RHEA:17601]

Pathway: L-arabinose degradation via L-ribulose (carbohydrate degradation) in Anaerobacterium chartisolvens.
